Glutathione metabolism in Agrobacterium tumefaciens

Class: Sulfur metabolism. Proteins placed by automatic annotation (unreviewed entries).

Member: glutathione gamma-glutamate hydrolase (EC 3.4.19.13); gamma-glutamyltransferase (EC 2.3.2.2). Genes: RU07_15050 (A0A0D0KT83)
  glutathione + H2O = L-cysteinylglycine + L-glutamate [RHEA:28807]
  an N-terminal (5-L-glutamyl)-[peptide] + an alpha-amino acid = 5-L-glutamyl amino acid + an N-terminal L-alpha-aminoacyl-[peptide] [RHEA:23904]
  an S-substituted glutathione + H2O = an S-substituted L-cysteinylglycine + L-glutamate [RHEA:59468]
